# Vancomycin resistance - Tunicatimonas pelagia
KEGG pathway tpel01502
Organism: Tunicatimonas pelagia (Prokaryotes > Bacteria > Bacteroidota > Tunicatimonas)
Derived from the reference map by orthology, which does not show that the pathway is active here.
Class: Human Diseases > Drug resistance: antimicrobial

Vancomycin (VCM) is a glycopeptide antibiotic agent that inhibits the synthesis of peptidolgycan in the production of bacterial cell walls. It is active in most Gram-positive bacteria and acts by binding to the D-Ala-D-Ala C-terminus of pentapeptide, thus blocking the addition of subunits to the peptidoglycan backbone. The resistance to VCM was first described among enterococci in the late 1980s in Europe. Subsequently, vancomycin-resistant enteococci (VRE) have been observed in many countries. The genes encoding resistance are carried on plasmids that can tranfer themselves from cell to cell and on tranponsons that can jump from plamids to the chromosome. Up to now, at least six resistance operon types are characterized, namely VanA, VanB, VanC, VanD, VanE and VanG. The VanA and VanB operons are detected on plasmids or in the chromosome, whereas the rest are found in the chromosome. In addition, Streptomyces, which is non-pathogenic, non-glycopeptide-producing actinomycete, also shows high-level resistance to VCM. In Streptomyces, novel genes (vanK and vanJ) are characterized with no counterparts found in the resistance clusters of pathogenic bacteria. The expression of vancomycin resistance pathway is induced by the VanS-VanR two component system, and D-Ala-D-Lac or D-Ala-D-Ser dipsipeptides are formed in place of D-Ala-D-Ala dipeptide. Thus, VCM cannot bind to pentadepsipeptide[D-Lac] or pentadepsipeptide[D-Ser]. The D-Ala-D-Lac variation shows high levels of resistance to VCM, especially in VanA type, wheras the D-Ala-D-Ser variation shows low levels of resistance. The modified pepidoglycan can interact with cross-linking enzymes (PBPs), thus cell wall is successfully formed.

Genes
* P0M28_22745: hypothetical protein [K01921; EC 6.3.2.4]
* P0M28_23480: D-alanine--D-alanine ligase [K01921; EC 6.3.2.4]
* P0M28_28055: bifunctional UDP-N-acetylmuramoyl-tripeptide:D-alanyl-D-alanine ligase/alanine racemase [K01798; EC 5.1.1.1, 6.3.2.10]
* P0M28_24625: UDP-N-acetylmuramoyl-tripeptide--D-alanyl-D-alanine ligase [K01929; EC 6.3.2.10]
* mraY (P0M28_20220): phospho-N-acetylmuramoyl-pentapeptide-transferase [K01000; EC 2.7.8.13]
* murG (P0M28_20230): undecaprenyldiphospho-muramoylpentapeptide beta-N-acetylglucosaminyltransferase [K02563; EC 2.4.1.227]
